MapMan bin: RNA biosynthesis > RNA polymerase II-dependent transcription > transcription co-activation > MEDIATOR complex > tail module > component MED2/MED29/MED32
Species: Quercus lobata
Database: MapMan bin assignment (PLAZA 5.0)
Identifier: 15.3.4.4.3.1
Parent bin: RNA biosynthesis > RNA polymerase II-dependent transcription > transcription co-activation > MEDIATOR complex > tail module

Genes assigned to this bin (1):
- QL11p043069
